MapMan bin: Redox homeostasis > glutathione-based redox regulation > glutathione degradation > deaminated-glutathione amidase
Species: Davidia involucrata
Database: MapMan bin assignment (PLAZA 5.0)
Identifier: 10.3.2.3
Parent bin: Redox homeostasis > glutathione-based redox regulation > glutathione degradation

Genes assigned to this bin (1):
- Dinv31384
